Target: A6KIZ1
Organism: Rattus norvegicus (translated from human by orthology)
Evidence: text mining, prediction, high-throughput screens or automatic expansion of pathway diagrams; not curated as such by hand
Identifier: A6KIZ1

Text-mined or predicted regulation:
Transcription factors without a cited paper, each regulates transcription of A6KIZ1: A6IHU9, E2f4, Egr1, Ets1, Fos, Foxa1, Gata3 [PAZAR, DoRothEA confidence D]; Irf2, Kmt2a, Sox9, Zhx2 [ReMap, DoRothEA confidence D]